# Cell wall organisation > cutin and suberin > cuticular lipid formation > acyl-reduction pathway > fatty acyl CoA reductase

Organism: Manihot esculenta
Source: MapMan bin assignment (MapMan store resource 540)

Genes assigned to this bin (5):
LOC110626187, manes.04g019200, LOC110613265, manes.s071200, LOC110627018

Identifier: 21.9.1.6.1
Parent bin: Cell wall organisation > cutin and suberin > cuticular lipid formation > acyl-reduction pathway
